L-leucine biosynthesis in Mongoliitalea lutea

Class: Amino-acid biosynthesis. Proteins placed by automatic annotation (unreviewed entries).

Sub-pathway: L-leucine from 3-methyl-2-oxobutanoate
Step 1 of 4: 2-isopropylmalate synthase (EC 2.3.3.13). Genes: leuA (GCM10008106_11960, A0A8J3CWQ9)
  3-methyl-2-oxobutanoate + acetyl-CoA + H2O = (2S)-2-isopropylmalate + CoA + H(+) [RHEA:21524]
Step 2 of 4: 3-isopropylmalate dehydratase (EC 4.2.1.33). Genes: leuD (GCM10008106_11980, A0A8J3CXX1), leuC (GCM10008106_11970, A0A8J3G4R4)
  (2R,3S)-3-isopropylmalate = (2S)-2-isopropylmalate [RHEA:32287]
Step 3 of 4: 3-isopropylmalate dehydrogenase (EC 1.1.1.85). Genes: leuB (GCM10008106_12000, A0A8J3G4V1)
  (2R,3S)-3-isopropylmalate + NAD(+) = 4-methyl-2-oxopentanoate + CO2 + NADH [RHEA:32271]
Step 4 of 4: branched-chain-amino-acid transaminase (EC 2.6.1.42). Genes: GCM10008106_05350 (A0A8J3CW03)
  L-leucine + 2-oxoglutarate = 4-methyl-2-oxopentanoate + L-glutamate [RHEA:18321]
  L-valine + 2-oxoglutarate = 3-methyl-2-oxobutanoate + L-glutamate [RHEA:24813]
  L-isoleucine + 2-oxoglutarate = (S)-3-methyl-2-oxopentanoate + L-glutamate [RHEA:24801]
